Protein sumoylation in Loxia curvirostra

Class: Protein modification. Proteins placed by automatic annotation (unreviewed entries).

Other members. Genes: Nsmce2 (LOXCUR_R12029, A0A7K7ICW1), Pias2 (LOXCUR_R05566, A0A7K7IL73), Pias1 (LOXCUR_R01192, A0A7K7IQX8), Uba2_0 (LOXCUR_R02986, A0A7K7IVW5)
